Organism: Oryza sativa Japonica Group
Source: PlantRegMap (part 2 of 3)

Genes with the motif in their promoter, continued:
LOC_Os04g13710, LOC_Os04g13800, LOC_Os04g13860, LOC_Os04g13900, LOC_Os04g13930, LOC_Os04g14020, LOC_Os04g14320, LOC_Os04g14360, LOC_Os04g14370, LOC_Os04g14510, LOC_Os04g14530, LOC_Os04g14654, LOC_Os04g14730, LOC_Os04g14740, LOC_Os04g14810, LOC_Os04g15570, LOC_Os04g15800, LOC_Os04g15820, LOC_Os04g15910, LOC_Os04g16110, LOC_Os04g16140, LOC_Os04g16480, LOC_Os04g16670, LOC_Os04g16830, LOC_Os04g16850,
LOC_Os04g16900, LOC_Os04g17100, LOC_Os04g17200, LOC_Os04g17220, LOC_Os04g17280, LOC_Os04g17700, LOC_Os04g17910, LOC_Os04g18030, LOC_Os04g18360, LOC_Os04g18380, LOC_Os04g18730, LOC_Os04g18790, LOC_Os04g18800, LOC_Os04g18810, LOC_Os04g18850, LOC_Os04g18900, LOC_Os04g18980, LOC_Os04g19550, LOC_Os04g19684, LOC_Os04g19740, LOC_Os04g19820, LOC_Os04g19970, LOC_Os04g20000, LOC_Os04g20590, LOC_Os04g20650,
LOC_Os04g20920, LOC_Os04g20940, LOC_Os04g21060, LOC_Os04g21080, LOC_Os04g21250, LOC_Os04g21350, LOC_Os04g21410, LOC_Os04g21580, LOC_Os04g21660, LOC_Os04g21990, LOC_Os04g22040, LOC_Os04g22120, LOC_Os04g22140, LOC_Os04g22150, LOC_Os04g22390, LOC_Os04g22410, LOC_Os04g22570, LOC_Os04g22680, LOC_Os04g22780, LOC_Os04g23170, LOC_Os04g23480, LOC_Os04g23500, LOC_Os04g23510, LOC_Os04g23550, LOC_Os04g23970,
LOC_Os04g24070, LOC_Os04g24130, LOC_Os04g24160, LOC_Os04g24200, LOC_Os04g24250, LOC_Os04g24410, LOC_Os04g24560, LOC_Os04g25560, LOC_Os04g25790, LOC_Os04g26520, LOC_Os04g27050, LOC_Os04g27330, LOC_Os04g27820, LOC_Os04g27950, LOC_Os04g28060, LOC_Os04g28074, LOC_Os04g28250, LOC_Os04g28710, LOC_Os04g28740, LOC_Os04g28770, LOC_Os04g28880, LOC_Os04g29240, LOC_Os04g30000, LOC_Os04g30170, LOC_Os04g30180,
LOC_Os04g30220, LOC_Os04g30370, LOC_Os04g30480, LOC_Os04g30680, LOC_Os04g30720, LOC_Os04g30910, LOC_Os04g30920, LOC_Os04g31340, LOC_Os04g31460, LOC_Os04g31470, LOC_Os04g31640, LOC_Os04g31790, LOC_Os04g31804, LOC_Os04g31820, LOC_Os04g31840, LOC_Os04g31910, LOC_Os04g31960, LOC_Os04g32020, LOC_Os04g32090, LOC_Os04g32140, LOC_Os04g32290, LOC_Os04g32330, LOC_Os04g32490, LOC_Os04g32560, LOC_Os04g32580,
LOC_Os04g32650, LOC_Os04g32740, LOC_Os04g33110, LOC_Os04g33140, LOC_Os04g33420, LOC_Os04g33440, LOC_Os04g33540, LOC_Os04g33550, LOC_Os04g33590, LOC_Os04g33620, LOC_Os04g33690, LOC_Os04g33700, LOC_Os04g33760, LOC_Os04g33780, LOC_Os04g33800, LOC_Os04g33880, LOC_Os04g34000, LOC_Os04g34340, LOC_Os04g34590, LOC_Os04g35070, LOC_Os04g35090, LOC_Os04g35160, LOC_Os04g35260, LOC_Os04g35280, LOC_Os04g35830,
LOC_Os04g36054, LOC_Os04g36070, LOC_Os04g36700, LOC_Os04g36859, LOC_Os04g37440, LOC_Os04g37710, LOC_Os04g38060, LOC_Os04g38270, LOC_Os04g38390, LOC_Os04g38480, LOC_Os04g38510, LOC_Os04g38580, LOC_Os04g38630, LOC_Os04g38870, LOC_Os04g38885, LOC_Os04g38914, LOC_Os04g38920, LOC_Os04g39200, LOC_Os04g39340, LOC_Os04g39410, LOC_Os04g39770, LOC_Os04g39890, LOC_Os04g40030, LOC_Os04g40260, LOC_Os04g40270,
LOC_Os04g40290, LOC_Os04g40330, LOC_Os04g40460, LOC_Os04g40475, LOC_Os04g40490, LOC_Os04g40740, LOC_Os04g40750, LOC_Os04g40870, LOC_Os04g41000, LOC_Os04g41060, LOC_Os04g41140, LOC_Os04g41150, LOC_Os04g41280, LOC_Os04g41630, LOC_Os04g41790, LOC_Os04g41840, LOC_Os04g41900, LOC_Os04g41920, LOC_Os04g41930, LOC_Os04g42270, LOC_Os04g42280, LOC_Os04g42470, LOC_Os04g42720, LOC_Os04g42840, LOC_Os04g42980,
LOC_Os04g43030, LOC_Os04g43180, LOC_Os04g43570, LOC_Os04g43610, LOC_Os04g43824, LOC_Os04g43870, LOC_Os04g44170, LOC_Os04g44260, LOC_Os04g44270, LOC_Os04g44660, LOC_Os04g45030, LOC_Os04g45040, LOC_Os04g45100, LOC_Os04g45110, LOC_Os04g45240, LOC_Os04g45280, LOC_Os04g45700, LOC_Os04g45760, LOC_Os04g45780, LOC_Os04g46100, LOC_Os04g46290, LOC_Os04g46360, LOC_Os04g46370, LOC_Os04g46380, LOC_Os04g46950,
LOC_Os04g47110, LOC_Os04g47130, LOC_Os04g47190, LOC_Os04g47200, LOC_Os04g47530, LOC_Os04g47550, LOC_Os04g47570, LOC_Os04g47770, LOC_Os04g47912, LOC_Os04g47960, LOC_Os04g48250, LOC_Os04g48470, LOC_Os04g48600, LOC_Os04g48710, LOC_Os04g48980, LOC_Os04g49050, LOC_Os04g49130, LOC_Os04g49170, LOC_Os04g49394, LOC_Os04g49520, LOC_Os04g49530, LOC_Os04g49560, LOC_Os04g49620, LOC_Os04g49840, LOC_Os04g49940,
LOC_Os04g49954, LOC_Os04g50030, LOC_Os04g50660, LOC_Os04g50790, LOC_Os04g50960, LOC_Os04g51172, LOC_Os04g51400, LOC_Os04g51580, LOC_Os04g51630, LOC_Os04g51770, LOC_Os04g51780, LOC_Os04g51800, LOC_Os04g51890, LOC_Os04g51900, LOC_Os04g52000, LOC_Os04g52420, LOC_Os04g52440, LOC_Os04g52460, LOC_Os04g52510, LOC_Os04g52700, LOC_Os04g52940, LOC_Os04g52960, LOC_Os04g53470, LOC_Os04g53490, LOC_Os04g53720,
LOC_Os04g53790, LOC_Os04g53850, LOC_Os04g54040, LOC_Os04g54190, LOC_Os04g54240, LOC_Os04g54720, LOC_Os04g54840, LOC_Os04g54940, LOC_Os04g54970, LOC_Os04g55110, LOC_Os04g55130, LOC_Os04g55210, LOC_Os04g55290, LOC_Os04g55300, LOC_Os04g55310, LOC_Os04g55330, LOC_Os04g55350, LOC_Os04g55450, LOC_Os04g55780, LOC_Os04g55860, LOC_Os04g55879, LOC_Os04g55899, LOC_Os04g56160, LOC_Os04g56340, LOC_Os04g56540,
LOC_Os04g56590, LOC_Os04g56670, LOC_Os04g56710, LOC_Os04g56720, LOC_Os04g57550, LOC_Os04g57720, LOC_Os04g57910, LOC_Os04g57920, LOC_Os04g58040, LOC_Os04g58200, LOC_Os04g58320, LOC_Os04g58340, LOC_Os04g58390, LOC_Os04g58880, LOC_Os04g59010, LOC_Os04g59300, LOC_Os05g00992, LOC_Os05g01210, LOC_Os05g01860, LOC_Os05g01870, LOC_Os05g01960, LOC_Os05g02020, LOC_Os05g02050, LOC_Os05g02060, LOC_Os05g02230,
LOC_Os05g02280, LOC_Os05g02300, LOC_Os05g02310, LOC_Os05g02450, LOC_Os05g02490, LOC_Os05g02520, LOC_Os05g02564, LOC_Os05g02580, LOC_Os05g02650, LOC_Os05g02690, LOC_Os05g02700, LOC_Os05g02750, LOC_Os05g02780, LOC_Os05g02970, LOC_Os05g03060, LOC_Os05g03240, LOC_Os05g03450, LOC_Os05g03600, LOC_Os05g03680, LOC_Os05g03780, LOC_Os05g03800, LOC_Os05g03820, LOC_Os05g03870, LOC_Os05g04070, LOC_Os05g04080,
LOC_Os05g04120, LOC_Os05g04130, LOC_Os05g04170, LOC_Os05g04340, LOC_Os05g04370, LOC_Os05g04510, LOC_Os05g04530, LOC_Os05g04570, LOC_Os05g04630, LOC_Os05g04720, LOC_Os05g04750, LOC_Os05g04760, LOC_Os05g04870, LOC_Os05g05240, LOC_Os05g05430, LOC_Os05g05590, LOC_Os05g05630, LOC_Os05g05830, LOC_Os05g05900, LOC_Os05g05940, LOC_Os05g05960, LOC_Os05g06028, LOC_Os05g06050, LOC_Os05g06410, LOC_Os05g06540,
LOC_Os05g06680, LOC_Os05g06890, LOC_Os05g07000, LOC_Os05g07070, LOC_Os05g07090, LOC_Os05g07130, LOC_Os05g07210, LOC_Os05g07230, LOC_Os05g07250, LOC_Os05g07260, LOC_Os05g07290, LOC_Os05g07730, LOC_Os05g07870, LOC_Os05g08030, LOC_Os05g08120, LOC_Os05g08200, LOC_Os05g08380, LOC_Os05g08400, LOC_Os05g08420, LOC_Os05g08440, LOC_Os05g08550, LOC_Os05g08590, LOC_Os05g08760, LOC_Os05g08830, LOC_Os05g08980,
LOC_Os05g08990, LOC_Os05g09000, LOC_Os05g09160, LOC_Os05g09430, LOC_Os05g09460, LOC_Os05g09570, LOC_Os05g09700, LOC_Os05g10330, LOC_Os05g10360, LOC_Os05g10620, LOC_Os05g10625, LOC_Os05g10680, LOC_Os05g10810, LOC_Os05g10840, LOC_Os05g10850, LOC_Os05g10900, LOC_Os05g10920, LOC_Os05g10940, LOC_Os05g11000, LOC_Os05g11090, LOC_Os05g11120, LOC_Os05g11220, LOC_Os05g11240, LOC_Os05g11470, LOC_Os05g11500,
LOC_Os05g11550, LOC_Os05g11660, LOC_Os05g11720, LOC_Os05g12030, LOC_Os05g12080, LOC_Os05g12094, LOC_Os05g12100, LOC_Os05g12260, LOC_Os05g12270, LOC_Os05g12500, LOC_Os05g12540, LOC_Os05g12580, LOC_Os05g12590, LOC_Os05g12680, LOC_Os05g12790, LOC_Os05g13300, LOC_Os05g13390, LOC_Os05g13420, LOC_Os05g13430, LOC_Os05g13480, LOC_Os05g13560, LOC_Os05g13580, LOC_Os05g13590, LOC_Os05g13620, LOC_Os05g14194,
LOC_Os05g14300, LOC_Os05g14700, LOC_Os05g14710, LOC_Os05g14830, LOC_Os05g14840, LOC_Os05g14990, LOC_Os05g15070, LOC_Os05g15370, LOC_Os05g15490, LOC_Os05g15610, LOC_Os05g15700, LOC_Os05g15800, LOC_Os05g16220, LOC_Os05g16250, LOC_Os05g16470, LOC_Os05g16480, LOC_Os05g16540, LOC_Os05g16664, LOC_Os05g16750, LOC_Os05g16780, LOC_Os05g16840, LOC_Os05g16860, LOC_Os05g16990, LOC_Os05g17020, LOC_Os05g17140,
LOC_Os05g17590, LOC_Os05g17640, LOC_Os05g17650, LOC_Os05g17780, LOC_Os05g17890, LOC_Os05g18070, LOC_Os05g18180, LOC_Os05g18480, LOC_Os05g18530, LOC_Os05g18540, LOC_Os05g18700, LOC_Os05g18770, LOC_Os05g18970, LOC_Os05g19010, LOC_Os05g19370, LOC_Os05g19450, LOC_Os05g19480, LOC_Os05g19520, LOC_Os05g19540, LOC_Os05g19710, LOC_Os05g19840, LOC_Os05g19900, LOC_Os05g20190, LOC_Os05g20420, LOC_Os05g20630,
LOC_Os05g20860, LOC_Os05g21080, LOC_Os05g21200, LOC_Os05g22280, LOC_Os05g22290, LOC_Os05g22370, LOC_Os05g22430, LOC_Os05g22630, LOC_Os05g22650, LOC_Os05g22910, LOC_Os05g23180, LOC_Os05g23420, LOC_Os05g23450, LOC_Os05g23460, LOC_Os05g23530, LOC_Os05g23600, LOC_Os05g23620, LOC_Os05g23670, LOC_Os05g23720, LOC_Os05g24060, LOC_Os05g24110, LOC_Os05g24290, LOC_Os05g24560, LOC_Os05g24680, LOC_Os05g24910,
LOC_Os05g24990, LOC_Os05g25520, LOC_Os05g25550, LOC_Os05g25640, LOC_Os05g25660, LOC_Os05g25780, LOC_Os05g25810, LOC_Os05g25920, LOC_Os05g25930, LOC_Os05g25940, LOC_Os05g25950, LOC_Os05g26140, LOC_Os05g26260, LOC_Os05g26310, LOC_Os05g26520, LOC_Os05g26680, LOC_Os05g26980, LOC_Os05g27100, LOC_Os05g27120, LOC_Os05g27200, LOC_Os05g27440, LOC_Os05g27590, LOC_Os05g27640, LOC_Os05g27670, LOC_Os05g27730,
LOC_Os05g27800, LOC_Os05g27960, LOC_Os05g28000, LOC_Os05g28150, LOC_Os05g28190, LOC_Os05g28240, LOC_Os05g28290, LOC_Os05g28360, LOC_Os05g28490, LOC_Os05g28630, LOC_Os05g28730, LOC_Os05g28760, LOC_Os05g28800, LOC_Os05g28870, LOC_Os05g29010, LOC_Os05g29050, LOC_Os05g29110, LOC_Os05g29170, LOC_Os05g29730, LOC_Os05g29735, LOC_Os05g29800, LOC_Os05g29860, LOC_Os05g29930, LOC_Os05g29960, LOC_Os05g30130,
LOC_Os05g30140, LOC_Os05g30454, LOC_Os05g30630, LOC_Os05g30900, LOC_Os05g30960, LOC_Os05g31050, LOC_Os05g31100, LOC_Os05g31525, LOC_Os05g31620, LOC_Os05g31770, LOC_Os05g31920, LOC_Os05g32090, LOC_Os05g32140, LOC_Os05g32200, LOC_Os05g32270, LOC_Os05g32310, LOC_Os05g32320, LOC_Os05g32650, LOC_Os05g32660, LOC_Os05g32760, LOC_Os05g32900, LOC_Os05g32910, LOC_Os05g32970, LOC_Os05g33170, LOC_Os05g33290,
LOC_Os05g33300, LOC_Os05g33360, LOC_Os05g33450, LOC_Os05g33470, LOC_Os05g33660, LOC_Os05g33680, LOC_Os05g33700, LOC_Os05g33710, LOC_Os05g33810, LOC_Os05g34120, LOC_Os05g34240, LOC_Os05g34300, LOC_Os05g34510, LOC_Os05g34570, LOC_Os05g34610, LOC_Os05g34650, LOC_Os05g34680, LOC_Os05g34780, LOC_Os05g34840, LOC_Os05g34900, LOC_Os05g34914, LOC_Os05g34950, LOC_Os05g35000, LOC_Os05g35080, LOC_Os05g35170,
LOC_Os05g35190, LOC_Os05g35420, LOC_Os05g35430, LOC_Os05g35460, LOC_Os05g35480, LOC_Os05g35580, LOC_Os05g35620, LOC_Os05g35700, LOC_Os05g35730, LOC_Os05g36230, LOC_Os05g36360, LOC_Os05g36920, LOC_Os05g37090, LOC_Os05g37530, LOC_Os05g37670, LOC_Os05g37680, LOC_Os05g37810, LOC_Os05g37840, LOC_Os05g38010, LOC_Os05g38020, LOC_Os05g38070, LOC_Os05g38090, LOC_Os05g38270, LOC_Os05g38290, LOC_Os05g38300,
LOC_Os05g38480, LOC_Os05g38500, LOC_Os05g38530, LOC_Os05g38730, LOC_Os05g38750, LOC_Os05g38780, LOC_Os05g38790, LOC_Os05g38800, LOC_Os05g38850, LOC_Os05g38860, LOC_Os05g39060, LOC_Os05g39080, LOC_Os05g39090, LOC_Os05g39180, LOC_Os05g39230, LOC_Os05g39300, LOC_Os05g39360, LOC_Os05g39590, LOC_Os05g39630, LOC_Os05g39760, LOC_Os05g39910, LOC_Os05g39960, LOC_Os05g39970, LOC_Os05g40220, LOC_Os05g40300,
LOC_Os05g40310, LOC_Os05g40410, LOC_Os05g40580, LOC_Os05g40900, LOC_Os05g41100, LOC_Os05g41110, LOC_Os05g41240, LOC_Os05g41300, LOC_Os05g41320, LOC_Os05g41380, LOC_Os05g41420, LOC_Os05g41450, LOC_Os05g41570, LOC_Os05g41880, LOC_Os05g41900, LOC_Os05g41980, LOC_Os05g42110, LOC_Os05g42120, LOC_Os05g42200, LOC_Os05g42210, LOC_Os05g42240, LOC_Os05g42270, LOC_Os05g42350, LOC_Os05g43060, LOC_Os05g43140,
LOC_Os05g43170, LOC_Os05g43174, LOC_Os05g43380, LOC_Os05g43640, LOC_Os05g43700, LOC_Os05g43910, LOC_Os05g44100, LOC_Os05g44170, LOC_Os05g44300, LOC_Os05g44340, LOC_Os05g44350, LOC_Os05g44720, LOC_Os05g44760, LOC_Os05g44820, LOC_Os05g44980, LOC_Os05g45030, LOC_Os05g45050, LOC_Os05g45250, LOC_Os05g45290, LOC_Os05g45310, LOC_Os05g45320, LOC_Os05g45420, LOC_Os05g45470, LOC_Os05g45540, LOC_Os05g45570,
LOC_Os05g45660, LOC_Os05g45750, LOC_Os05g45850, LOC_Os05g45930, LOC_Os05g46220, LOC_Os05g46350, LOC_Os05g46490, LOC_Os05g46560, LOC_Os05g46570, LOC_Os05g46590, LOC_Os05g46890, LOC_Os05g47560, LOC_Os05g47810, LOC_Os05g47910, LOC_Os05g47930, LOC_Os05g48160, LOC_Os05g48180, LOC_Os05g48250, LOC_Os05g48340, LOC_Os05g48350, LOC_Os05g48380, LOC_Os05g48440, LOC_Os05g48450, LOC_Os05g48480, LOC_Os05g48690,
LOC_Os05g48930, LOC_Os05g49120, LOC_Os05g49250, LOC_Os05g49260, LOC_Os05g49270, LOC_Os05g49340, LOC_Os05g49350, LOC_Os05g49360, LOC_Os05g49490, LOC_Os05g49760, LOC_Os05g49950, LOC_Os05g50240, LOC_Os05g50330, LOC_Os05g50390, LOC_Os05g50400, LOC_Os05g50654, LOC_Os05g50840, LOC_Os05g51110, LOC_Os05g51119, LOC_Os05g51210, LOC_Os05g51390, LOC_Os05g51430, LOC_Os05g51610, LOC_Os05g51690, LOC_Os05g51710,
LOC_Os05g51750, LOC_Os05g51780, LOC_Os06g01010, LOC_Os06g01190, LOC_Os06g01195, LOC_Os06g01200, LOC_Os06g01210, LOC_Os06g01220, LOC_Os06g01290, LOC_Os06g01480, LOC_Os06g01750, LOC_Os06g01820, LOC_Os06g02100, LOC_Os06g02110, LOC_Os06g02120, LOC_Os06g02144, LOC_Os06g02280, LOC_Os06g02330, LOC_Os06g02340, LOC_Os06g02430, LOC_Os06g02480, LOC_Os06g02530, LOC_Os06g02540, LOC_Os06g02690, LOC_Os06g03010,
LOC_Os06g03020, LOC_Os06g03090, LOC_Os06g03410, LOC_Os06g03430, LOC_Os06g03450, LOC_Os06g03514, LOC_Os06g03600, LOC_Os06g03610, LOC_Os06g03860, LOC_Os06g03900, LOC_Os06g03970, LOC_Os06g03980, LOC_Os06g04040, LOC_Os06g04070, LOC_Os06g04360, LOC_Os06g04410, LOC_Os06g04510, LOC_Os06g04540, LOC_Os06g04560, LOC_Os06g04590, LOC_Os06g04620, LOC_Os06g04630, LOC_Os06g04640, LOC_Os06g04650, LOC_Os06g04660,
LOC_Os06g04800, LOC_Os06g05060, LOC_Os06g05250, LOC_Os06g05330, LOC_Os06g05355, LOC_Os06g05490, LOC_Os06g05860, LOC_Os06g05920, LOC_Os06g05980, LOC_Os06g06120, LOC_Os06g06210, LOC_Os06g06410, LOC_Os06g06420, LOC_Os06g06610, LOC_Os06g06650, LOC_Os06g06680, LOC_Os06g06970, LOC_Os06g06990, LOC_Os06g07140, LOC_Os06g07210, LOC_Os06g07300, LOC_Os06g07340, LOC_Os06g07580, LOC_Os06g07780, LOC_Os06g07790,
LOC_Os06g07878, LOC_Os06g08154, LOC_Os06g08250, LOC_Os06g08340, LOC_Os06g08560, LOC_Os06g08740, LOC_Os06g08770, LOC_Os06g08980, LOC_Os06g09010, LOC_Os06g09020, LOC_Os06g09280, LOC_Os06g09630, LOC_Os06g09790, LOC_Os06g10010, LOC_Os06g10090, LOC_Os06g10220, LOC_Os06g10240, LOC_Os06g10260, LOC_Os06g10320, LOC_Os06g10330, LOC_Os06g10400, LOC_Os06g10450, LOC_Os06g10660, LOC_Os06g10750, LOC_Os06g10760,
LOC_Os06g10900, LOC_Os06g10940, LOC_Os06g11070, LOC_Os06g11120, LOC_Os06g11400, LOC_Os06g11520, LOC_Os06g11620, LOC_Os06g11740, LOC_Os06g11900, LOC_Os06g12030, LOC_Os06g12070, LOC_Os06g12380, LOC_Os06g12400, LOC_Os06g13060, LOC_Os06g13330, LOC_Os06g13590, LOC_Os06g13610, LOC_Os06g13620, LOC_Os06g13650, LOC_Os06g13730, LOC_Os06g13800, LOC_Os06g13830, LOC_Os06g13850, LOC_Os06g13950, LOC_Os06g13970,
LOC_Os06g13990, LOC_Os06g13999, LOC_Os06g14040, LOC_Os06g14060, LOC_Os06g14070, LOC_Os06g14230, LOC_Os06g14440, LOC_Os06g14520, LOC_Os06g14890, LOC_Os06g14930, LOC_Os06g15060, LOC_Os06g15140, LOC_Os06g15160, LOC_Os06g15200, LOC_Os06g15210, LOC_Os06g15330, LOC_Os06g15360, LOC_Os06g15490, LOC_Os06g15990, LOC_Os06g16180, LOC_Os06g16280, LOC_Os06g16480, LOC_Os06g16620, LOC_Os06g16810, LOC_Os06g16820,
LOC_Os06g16860, LOC_Os06g16990, LOC_Os06g17280, LOC_Os06g17380, LOC_Os06g17400, LOC_Os06g17490, LOC_Os06g17500, LOC_Os06g17610, LOC_Os06g17690, LOC_Os06g17760, LOC_Os06g18010, LOC_Os06g18100, LOC_Os06g18160, LOC_Os06g19030, LOC_Os06g19050, LOC_Os06g19230, LOC_Os06g19320, LOC_Os06g19444, LOC_Os06g19460, LOC_Os06g19570, LOC_Os06g19630, LOC_Os06g19780, LOC_Os06g20060, LOC_Os06g20070, LOC_Os06g20370,
LOC_Os06g20730, LOC_Os06g20760, LOC_Os06g20930, LOC_Os06g21090, LOC_Os06g21840, LOC_Os06g21880, LOC_Os06g22210, LOC_Os06g22340, LOC_Os06g22380, LOC_Os06g22610, LOC_Os06g22650, LOC_Os06g22690, LOC_Os06g22820, LOC_Os06g23040, LOC_Os06g23090, LOC_Os06g23180, LOC_Os06g23210, LOC_Os06g23720, LOC_Os06g23900, LOC_Os06g24000, LOC_Os06g24020, LOC_Os06g24320, LOC_Os06g24550, LOC_Os06g24620, LOC_Os06g25130,
LOC_Os06g25240, LOC_Os06g25720, LOC_Os06g25830, LOC_Os06g26000, LOC_Os06g26040, LOC_Os06g26060, LOC_Os06g26140, LOC_Os06g26210, LOC_Os06g26290, LOC_Os06g27410, LOC_Os06g27480, LOC_Os06g27550, LOC_Os06g27590, LOC_Os06g27760, LOC_Os06g27920, LOC_Os06g28520, LOC_Os06g28560, LOC_Os06g28570, LOC_Os06g28960, LOC_Os06g29040, LOC_Os06g29100, LOC_Os06g29270, LOC_Os06g29320, LOC_Os06g29490, LOC_Os06g29590,
LOC_Os06g29800, LOC_Os06g29830, LOC_Os06g29970, LOC_Os06g30060, LOC_Os06g30110, LOC_Os06g30780, LOC_Os06g30850, LOC_Os06g31100, LOC_Os06g31300, LOC_Os06g31400, LOC_Os06g31410, LOC_Os06g31450, LOC_Os06g31470, LOC_Os06g31556, LOC_Os06g31630, LOC_Os06g31690, LOC_Os06g31720, LOC_Os06g31880, LOC_Os06g32110, LOC_Os06g32200, LOC_Os06g32370, LOC_Os06g32420, LOC_Os06g32780, LOC_Os06g32810, LOC_Os06g33090,
LOC_Os06g33130, LOC_Os06g33370, LOC_Os06g33400, LOC_Os06g33590, LOC_Os06g33759, LOC_Os06g33790, LOC_Os06g33880, LOC_Os06g33970, LOC_Os06g34410, LOC_Os06g34420, LOC_Os06g34540, LOC_Os06g34550, LOC_Os06g35420, LOC_Os06g35510, LOC_Os06g35524, LOC_Os06g35570, LOC_Os06g35574, LOC_Os06g35580, LOC_Os06g35730, LOC_Os06g35900, LOC_Os06g36160, LOC_Os06g36220, LOC_Os06g36230, LOC_Os06g36270, LOC_Os06g36400,
LOC_Os06g36460, LOC_Os06g36490, LOC_Os06g36570, LOC_Os06g36680, LOC_Os06g36690, LOC_Os06g36750, LOC_Os06g36760, LOC_Os06g36770, LOC_Os06g37010, LOC_Os06g37480, LOC_Os06g37560, LOC_Os06g37620, LOC_Os06g37760, LOC_Os06g37770, LOC_Os06g37980, LOC_Os06g38019, LOC_Os06g38050, LOC_Os06g38056, LOC_Os06g38130, LOC_Os06g38740, LOC_Os06g38890, LOC_Os06g38970, LOC_Os06g38980, LOC_Os06g39140, LOC_Os06g39210,
LOC_Os06g39370, LOC_Os06g39440, LOC_Os06g39510, LOC_Os06g39590, LOC_Os06g39880, LOC_Os06g40310, LOC_Os06g40430, LOC_Os06g40440, LOC_Os06g40704, LOC_Os06g40720, LOC_Os06g40750, LOC_Os06g41010, LOC_Os06g41110, LOC_Os06g41170, LOC_Os06g41260, LOC_Os06g41350, LOC_Os06g41380, LOC_Os06g41550, LOC_Os06g41630, LOC_Os06g41650, LOC_Os06g41720, LOC_Os06g41770, LOC_Os06g41920, LOC_Os06g41990, LOC_Os06g42020,
LOC_Os06g42070, LOC_Os06g42210, LOC_Os06g42550, LOC_Os06g42580, LOC_Os06g42640, LOC_Os06g42650, LOC_Os06g42810, LOC_Os06g42824, LOC_Os06g42840, LOC_Os06g43010, LOC_Os06g43090, LOC_Os06g43240, LOC_Os06g43250, LOC_Os06g43700, LOC_Os06g43810, LOC_Os06g43870, LOC_Os06g43875, LOC_Os06g43890, LOC_Os06g43900, LOC_Os06g43930, LOC_Os06g43990, LOC_Os06g44000, LOC_Os06g44040, LOC_Os06g44140, LOC_Os06g44330,
LOC_Os06g44370, LOC_Os06g44380, LOC_Os06g44450, LOC_Os06g44620, LOC_Os06g44630, LOC_Os06g44940, LOC_Os06g44970, LOC_Os06g45000, LOC_Os06g45140, LOC_Os06g45330, LOC_Os06g45390, LOC_Os06g45570, LOC_Os06g45710, LOC_Os06g45780, LOC_Os06g45930, LOC_Os06g45980, LOC_Os06g46230, LOC_Os06g46430, LOC_Os06g46580, LOC_Os06g46680, LOC_Os06g46700, LOC_Os06g47010, LOC_Os06g47020, LOC_Os06g47080, LOC_Os06g47120,
LOC_Os06g47130, LOC_Os06g47140, LOC_Os06g47350, LOC_Os06g47450, LOC_Os06g47510, LOC_Os06g47620, LOC_Os06g47730, LOC_Os06g47770, LOC_Os06g47900, LOC_Os06g47980, LOC_Os06g48070, LOC_Os06g48130, LOC_Os06g48150, LOC_Os06g48230, LOC_Os06g48235, LOC_Os06g48260, LOC_Os06g48540, LOC_Os06g48610, LOC_Os06g48650, LOC_Os06g48760, LOC_Os06g48889, LOC_Os06g48930, LOC_Os06g48950, LOC_Os06g49330, LOC_Os06g49420,
LOC_Os06g49480, LOC_Os06g49590, LOC_Os06g49610, LOC_Os06g49730, LOC_Os06g49870, LOC_Os06g49990, LOC_Os06g50030, LOC_Os06g50154, LOC_Os06g50170, LOC_Os06g50310, LOC_Os06g50330, LOC_Os06g51150, LOC_Os06g51170, LOC_Os06g51180, LOC_Os06g51260, LOC_Os06g51270, LOC_Os06g51350, LOC_Os06g51560, LOC_Os07g01060, LOC_Os07g01150, LOC_Os07g01250, LOC_Os07g01820, LOC_Os07g01890, LOC_Os07g02080, LOC_Os07g02090,
LOC_Os07g02340, LOC_Os07g02540, LOC_Os07g02890, LOC_Os07g02910, LOC_Os07g02930, LOC_Os07g03080, LOC_Os07g03130, LOC_Os07g03200, LOC_Os07g03220, LOC_Os07g03240, LOC_Os07g03540, LOC_Os07g03780, LOC_Os07g04050, LOC_Os07g04150, LOC_Os07g04220, LOC_Os07g04380, LOC_Os07g04510, LOC_Os07g04650, LOC_Os07g04690, LOC_Os07g04720, LOC_Os07g04730, LOC_Os07g05060, LOC_Os07g05230, LOC_Os07g05240, LOC_Os07g05390,
LOC_Os07g05410, LOC_Os07g05510, LOC_Os07g05520, LOC_Os07g05610, LOC_Os07g05740, LOC_Os07g05810, LOC_Os07g05960, LOC_Os07g06060, LOC_Os07g06070, LOC_Os07g06166, LOC_Os07g06210, LOC_Os07g06230, LOC_Os07g06250, LOC_Os07g06325, LOC_Os07g06345, LOC_Os07g06410, LOC_Os07g06490, LOC_Os07g07000, LOC_Os07g07240, LOC_Os07g07340, LOC_Os07g07350, LOC_Os07g07370, LOC_Os07g07400, LOC_Os07g07490, LOC_Os07g07550,
LOC_Os07g07570, LOC_Os07g07620, LOC_Os07g07654, LOC_Os07g07680, LOC_Os07g07709, LOC_Os07g07800, LOC_Os07g07820, LOC_Os07g07900, LOC_Os07g07960, LOC_Os07g07974, LOC_Os07g08410, LOC_Os07g08460, LOC_Os07g08480, LOC_Os07g08760, LOC_Os07g08770, LOC_Os07g08790, LOC_Os07g08850, LOC_Os07g09020, LOC_Os07g09050, LOC_Os07g09060, LOC_Os07g09384, LOC_Os07g09400, LOC_Os07g09690, LOC_Os07g09990, LOC_Os07g10030,
LOC_Os07g10040, LOC_Os07g10230, LOC_Os07g10280, LOC_Os07g10660, LOC_Os07g10770, LOC_Os07g10870, LOC_Os07g10890, LOC_Os07g12010, LOC_Os07g12250, LOC_Os07g12480, LOC_Os07g12790, LOC_Os07g12810, LOC_Os07g12900, LOC_Os07g12910, LOC_Os07g13090, LOC_Os07g13100, LOC_Os07g13270, LOC_Os07g13500, LOC_Os07g13590, LOC_Os07g13600, LOC_Os07g13690, LOC_Os07g13770, LOC_Os07g13780, LOC_Os07g13969, LOC_Os07g13990,
LOC_Os07g14140, LOC_Os07g14580, LOC_Os07g14590, LOC_Os07g14620, LOC_Os07g14670, LOC_Os07g14810, LOC_Os07g14840, LOC_Os07g15190, LOC_Os07g15280, LOC_Os07g15430, LOC_Os07g15600, LOC_Os07g15710, LOC_Os07g15930, LOC_Os07g15950, LOC_Os07g16170, LOC_Os07g16280, LOC_Os07g16470, LOC_Os07g16530, LOC_Os07g16540, LOC_Os07g16660, LOC_Os07g16780, LOC_Os07g16820, LOC_Os07g16840, LOC_Os07g16920, LOC_Os07g16980,
LOC_Os07g17130, LOC_Os07g17184, LOC_Os07g17380, LOC_Os07g17640, LOC_Os07g17710, LOC_Os07g17900, LOC_Os07g17990, LOC_Os07g18140, LOC_Os07g18180, LOC_Os07g18290, LOC_Os07g18300, LOC_Os07g18340, LOC_Os07g18360, LOC_Os07g18670, LOC_Os07g18960, LOC_Os07g19000, LOC_Os07g19030, LOC_Os07g19120, LOC_Os07g19520, LOC_Os07g20240, LOC_Os07g20410, LOC_Os07g20450, LOC_Os07g20640, LOC_Os07g20650, LOC_Os07g20740,
LOC_Os07g20780, LOC_Os07g20790, LOC_Os07g21960, LOC_Os07g21970, LOC_Os07g22180, LOC_Os07g22450, LOC_Os07g22600, LOC_Os07g22610, LOC_Os07g22620, LOC_Os07g22710, LOC_Os07g22770, LOC_Os07g23030, LOC_Os07g23050, LOC_Os07g23550, LOC_Os07g23590, LOC_Os07g23680, LOC_Os07g23690, LOC_Os07g23740, LOC_Os07g23830, LOC_Os07g24220, LOC_Os07g24630, LOC_Os07g24930, LOC_Os07g24970, LOC_Os07g25160, LOC_Os07g25340,
LOC_Os07g25390, LOC_Os07g25410, LOC_Os07g25570, LOC_Os07g25910, LOC_Os07g26000, LOC_Os07g26250, LOC_Os07g26290, LOC_Os07g26360, LOC_Os07g26450, LOC_Os07g26520, LOC_Os07g26700, LOC_Os07g26730, LOC_Os07g26900, LOC_Os07g27250, LOC_Os07g27410, LOC_Os07g27430, LOC_Os07g27540, LOC_Os07g27570, LOC_Os07g27610, LOC_Os07g27630, LOC_Os07g27810, LOC_Os07g27860, LOC_Os07g27930, LOC_Os07g27980, LOC_Os07g28030,
LOC_Os07g28360, LOC_Os07g28400, LOC_Os07g28410, LOC_Os07g28550, LOC_Os07g28590, LOC_Os07g28644, LOC_Os07g28900, LOC_Os07g28970, LOC_Os07g29190, LOC_Os07g29240, LOC_Os07g29300, LOC_Os07g29380, LOC_Os07g29420, LOC_Os07g29430, LOC_Os07g29440, LOC_Os07g29450, LOC_Os07g29620, LOC_Os07g29750, LOC_Os07g29950, LOC_Os07g30260, LOC_Os07g30310, LOC_Os07g30650, LOC_Os07g30774, LOC_Os07g30790, LOC_Os07g30800,
LOC_Os07g30810, LOC_Os07g30930, LOC_Os07g31090, LOC_Os07g31100, LOC_Os07g31260, LOC_Os07g31270, LOC_Os07g31430, LOC_Os07g31490, LOC_Os07g31850, LOC_Os07g31940, LOC_Os07g32050, LOC_Os07g32412, LOC_Os07g32420, LOC_Os07g32560, LOC_Os07g33050, LOC_Os07g33170, LOC_Os07g33180, LOC_Os07g33210, LOC_Os07g33220, LOC_Os07g33270, LOC_Os07g33280, LOC_Os07g33310, LOC_Os07g34730, LOC_Os07g34740, LOC_Os07g35060,
LOC_Os07g35270, LOC_Os07g35290, LOC_Os07g35335, LOC_Os07g35340, LOC_Os07g35580, LOC_Os07g35840, LOC_Os07g35960, LOC_Os07g35990, LOC_Os07g36100, LOC_Os07g36140, LOC_Os07g36170, LOC_Os07g36190, LOC_Os07g36400, LOC_Os07g36465, LOC_Os07g36590, LOC_Os07g36730, LOC_Os07g36820, LOC_Os07g37000, LOC_Os07g37010, LOC_Os07g37030, LOC_Os07g37040, LOC_Os07g37140, LOC_Os07g37150, LOC_Os07g37410, LOC_Os07g37420,
LOC_Os07g37490, LOC_Os07g37550, LOC_Os07g37660, LOC_Os07g37680, LOC_Os07g37960, LOC_Os07g38020, LOC_Os07g38070, LOC_Os07g38090, LOC_Os07g38610, LOC_Os07g38710, LOC_Os07g38880, LOC_Os07g38980, LOC_Os07g39070, LOC_Os07g39140, LOC_Os07g39400, LOC_Os07g39470, LOC_Os07g39560, LOC_Os07g39570, LOC_Os07g39580, LOC_Os07g39630, LOC_Os07g39780, LOC_Os07g39870, LOC_Os07g39920, LOC_Os07g39960, LOC_Os07g39990,
LOC_Os07g40130, LOC_Os07g40260, LOC_Os07g40340, LOC_Os07g40404, LOC_Os07g40470, LOC_Os07g40550, LOC_Os07g40600, LOC_Os07g40660, LOC_Os07g40750, LOC_Os07g40760, LOC_Os07g40820, LOC_Os07g40880, LOC_Os07g41000, LOC_Os07g41090, LOC_Os07g41180, LOC_Os07g41190, LOC_Os07g41220, LOC_Os07g41270, LOC_Os07g41330, LOC_Os07g41370, LOC_Os07g41420, LOC_Os07g41439, LOC_Os07g41600, LOC_Os07g41694, LOC_Os07g41740,
LOC_Os07g41960, LOC_Os07g42200, LOC_Os07g42220, LOC_Os07g42260, LOC_Os07g42470, LOC_Os07g42580, LOC_Os07g42632, LOC_Os07g42800, LOC_Os07g42910, LOC_Os07g42994, LOC_Os07g43020, LOC_Os07g43070, LOC_Os07g43170, LOC_Os07g43210, LOC_Os07g43360, LOC_Os07g43390, LOC_Os07g43870, LOC_Os07g43970, LOC_Os07g44020, LOC_Os07g44330, LOC_Os07g44420, LOC_Os07g44560, LOC_Os07g44570, LOC_Os07g44610, LOC_Os07g44830,
LOC_Os07g44880, LOC_Os07g44890, LOC_Os07g44980, LOC_Os07g44990, LOC_Os07g45360, LOC_Os07g45600, LOC_Os07g46000, LOC_Os07g46150, LOC_Os07g46470, LOC_Os07g46540, LOC_Os07g46555, LOC_Os07g46620, LOC_Os07g46730, LOC_Os07g46740, LOC_Os07g47100, LOC_Os07g47130, LOC_Os07g47220, LOC_Os07g47400, LOC_Os07g47500, LOC_Os07g47900, LOC_Os07g47910, LOC_Os07g48090, LOC_Os07g48100, LOC_Os07g48160, LOC_Os07g48190,
LOC_Os07g48290, LOC_Os07g48440, LOC_Os07g48640, LOC_Os07g48820, LOC_Os07g48830, LOC_Os07g48840, LOC_Os07g48880, LOC_Os07g49070, LOC_Os07g49090, LOC_Os07g49210, LOC_Os08g01270, LOC_Os08g01500, LOC_Os08g01610, LOC_Os08g01650, LOC_Os08g01660, LOC_Os08g01720, LOC_Os08g01890, LOC_Os08g01940, LOC_Os08g02120, LOC_Os08g02204, LOC_Os08g02210, LOC_Os08g02250, LOC_Os08g02420, LOC_Os08g02430, LOC_Os08g02590,
LOC_Os08g02600, LOC_Os08g02690, LOC_Os08g02840, LOC_Os08g02850, LOC_Os08g02920, LOC_Os08g03280, LOC_Os08g03300, LOC_Os08g03430, LOC_Os08g03560, LOC_Os08g03620, LOC_Os08g03650, LOC_Os08g03825, LOC_Os08g03840, LOC_Os08g03870, LOC_Os08g04090, LOC_Os08g04150, LOC_Os08g04160, LOC_Os08g04390, LOC_Os08g04530, LOC_Os08g04550, LOC_Os08g04580, LOC_Os08g04590, LOC_Os08g04610, LOC_Os08g04620, LOC_Os08g04780

Regulon: LOC_Os06g12230 targets
